Organism: Halothiobacillus diazotrophicus. Proteins placed by automatic annotation (unreviewed entries).

Sub-pathway: (S)-dihydroorotate from bicarbonate
Step 1 of 3: carbamoyl-phosphate synthase (glutamine-hydrolyzing) (EC 6.3.5.5); glutaminase (EC 3.5.1.2). Genes: carA (A9404_03320, A0A191ZFA1)
  hydrogencarbonate + L-glutamine + 2 ATP + H2O = carbamoyl phosphate + L-glutamate + 2 ADP + phosphate + 2 H(+) [RHEA:18633]
  L-glutamine + H2O = L-glutamate + NH4(+) [RHEA:15889]
Step 1 of 3: carbamoyl-phosphate synthase (glutamine-hydrolyzing) (EC 6.3.5.5); carbamoyl-phosphate synthase (ammonia) (EC 6.3.4.16). Genes: carB (A9404_03315, A0A191ZF79)
  hydrogencarbonate + L-glutamine + 2 ATP + H2O = carbamoyl phosphate + L-glutamate + 2 ADP + phosphate + 2 H(+) [RHEA:18633]
  hydrogencarbonate + NH4(+) + 2 ATP = carbamoyl phosphate + 2 ADP + phosphate + 2 H(+) [RHEA:18029]
Step 2 of 3: aspartate carbamoyltransferase (EC 2.1.3.2). Genes: pyrB (A9404_11865, A0A191ZJF3)
  carbamoyl phosphate + L-aspartate = N-carbamoyl-L-aspartate + phosphate + H(+) [RHEA:20013]
Step 3 of 3: dihydroorotase (EC 3.5.2.3). Genes: pyrC (A9404_04200, A0A191ZFM9)
  (S)-dihydroorotate + H2O = N-carbamoyl-L-aspartate + H(+) [RHEA:24296]

Sub-pathway: orotate from (S)-dihydroorotate (quinone route)
Step 1 of 1: dihydroorotate dehydrogenase (quinone) (EC 1.3.5.2). Genes: pyrD (A9404_02775, A0A191ZF08)
  (S)-dihydroorotate + a quinone = orotate + a quinol [RHEA:30187]

Sub-pathway: UMP from orotate
Step 1 of 2: orotate phosphoribosyltransferase (EC 2.4.2.10). Genes: pyrE (A9404_10945, A0A191ZKK5)
  orotidine 5'-phosphate + diphosphate = orotate + 5-phospho-alpha-D-ribose 1-diphosphate [RHEA:10380]
Step 2 of 2: orotidine-5'-phosphate decarboxylase (EC 4.1.1.23). Genes: pyrF (A9404_04625, A0A191ZFX1)
  orotidine 5'-phosphate + H(+) = UMP + CO2 [RHEA:11596]

Pathway: UMP biosynthesis via de novo pathway (pyrimidine metabolism) in Halothiobacillus diazotrophicus.
